Organism: Pseudomonas rhizosphaerae. Proteins placed by automatic annotation (unreviewed entries).

Member: pyrroloquinoline-quinone synthase (EC 1.3.3.11). Genes: pqqC (LT40_18155, A0A089YUB5)
  6-(2-amino-2-carboxyethyl)-7,8-dioxo-1,2,3,4,7,8-hexahydroquinoline-2,4-dicarboxylate + 3 O2 = pyrroloquinoline quinone + 2 H2O2 + 2 H2O + H(+) [RHEA:10692]
Member: PqqA peptide cyclase (EC 1.21.98.4). Genes: pqqE (LT40_18145, A0A089YXP1)
  [PQQ precursor protein] + S-adenosyl-L-methionine = E-Y cross-linked-[PQQ precursor protein] + 5'-deoxyadenosine + L-methionine + H(+) [RHEA:56836]
Other members. Genes: pqqD (LT40_18150, A0A089YRX8), pqqB (LT40_18160, A0A089Z0C8), LT40_18165 (A0A089ZRE0)

Pathway: pyrroloquinoline quinone biosynthesis (cofactor biosynthesis) in Pseudomonas rhizosphaerae.
